Sulfur metabolism - Candidatus Thiothrix anitrata
KEGG pathway tani00920
Organism: Candidatus Thiothrix anitrata (Prokaryotes > Bacteria > other Gammaproteobacteria > Thiothrix)
Genes are placed on KEGG's reference pathway by orthology. The organism may not use every step.
Class: Metabolism > Energy metabolism

Sulfur is an essential element for life and the metabolism of organic sulfur compounds plays an important role in the global sulfur cycle. Sulfur occurs in various oxidation states ranging from +6 in sulfate to -2 in sulfide (H2S). Sulfate reduction can occur in both an energy consuming assimilatory pathway and an energy producing dissimilatory pathway. The assimilatory pathway, which is found in a wide range of organisms, produces reduced sulfur compounds for the biosynthesis of S-containing amino acids and does not lead to direct excretion of sulfide. In the dissimilatory pathway, which is restricted to obligatory anaerobic bacterial and archaeal lineages, sulfate (or sulfur) is the terminal electron acceptor of the respiratory chain producing large quantities of inorganic sulfide. Both pathways start from the activation of sulfate by reaction with ATP to form adenylyl sulfate (APS). In the assimilatory pathway APS is converted to 3'-phosphoadenylyl sulfate (PAPS) and then reduced to sulfite, and sulfite is further reduced to sulfide by the assimilatory sulfite reductase. In the dissimilatory pathway APS is directly reduced to sulfite, and sulfite is further reduced to sulfide by the dissimilatory sulfite reductase. The capacity for oxidation of sulfur is quite widespread among bacteria and archaea, comprising phototrophs and chemolithoautotrophs. The SOX (sulfur-oxidation) system is a well-known sulfur oxidation pathway and is found in both photosynthetic and non-photosynthetic sulfur-oxidizing bacteria. Green sulfur bacteria and purple sulfur bacteria carry out anoxygenic photosynthesis with reduced sulfur compounds such as sulfide and elemental sulfur, as well as thiosulfate (in some species with the SOX system), as the electron donor for photoautotrophic growth. In some chemolithoautotrophic sulfur oxidizers (such as Thiobacillus denitrificans), it has been suggested that dissimilatory sulfur reduction enzymes operate in the reverse direction, forming a sulfur oxidation pathway from sulfite to APS and then to sulfate.

Dissimilatory sulfate reduction, sulfate => H2S (module M00596, complete in this genome)
1. Sulfate <=> Adenylyl sulfate. ATP + Sulfate <=> Diphosphate + Adenylyl sulfate (R00529, EC 2.7.7.4). Catalysed by sulfate adenylyltransferase: sat (J8380_05590).
2. Adenylyl sulfate <=> Sulfite. AMP + Sulfite + FAD <=> Adenylyl sulfate + FADH2 (R08553, EC 1.8.99.2). Catalysed by adenylylsulfate reductase, subunit A: J8380_05600, J8380_12970; adenylylsulfate reductase, subunit B: aprB (J8380_12965).
3. Sulfite <=> Protein-trisulfide. Protein-trisulfide + NAD+ + 3 H2O <=> Protein dithiol + Sulfite + NADH + H+ (R00861, EC 1.8.1.22). Catalysed by dissimilatory sulfite reductase alpha subunit: dsrA (J8380_00615); dissimilatory sulfite reductase beta subunit: dsrB (J8380_00610); dissimilatory sulfite reductase flavoprotein subunit: J8380_00575.
4. Protein-trisulfide <=> Hydrogen sulfide. Hydrogen sulfide + Protein dithiol + 2 p-Benzoquinone <=> Protein-trisulfide + 2 Hydroquinone (R13227, EC 1.8.5.10). Catalysed by [DsrC]-trisulfide reductase subunit M: J8380_00585; [DsrC]-trisulfide reductase subunit K: J8380_00580; [DsrC]-trisulfide reductase subunit J: J8380_00570; [DsrC]-trisulfide reductase subunit O: J8380_00565; [DsrC]-trisulfide reductase subunit P: nrfD (J8380_00560).

Further reactions
- L-Serine => O-Acetyl-L-serine. L-Serine + Acetyl-CoA <=> O-Acetyl-L-serine + CoA (R00586, EC 2.3.1.30). Catalysed by serine O-acetyltransferase: cysE (J8380_00005).
- Thiosulfate => Sulfate. Thiosulfate + 5 H2O + 8 Ferricytochrome c <=> 2 Sulfate + 8 Ferrocytochrome c + 10 H+ (R10151). Catalysed by L-cysteine S-thiosulfotransferase: soxA (J8380_05910), soxA (J8380_10970); L-cysteine S-thiosulfotransferase: soxX (J8380_05925), soxX (J8380_10965); S-sulfosulfanyl-L-cysteine sulfohydrolase: soxB (J8380_05855); sulfur-oxidizing protein SoxY: soxY (J8380_05905), soxY (J8380_05920); sulfur-oxidizing protein SoxZ: soxZ (J8380_05900), soxZ (J8380_05915).
- Hydrogen sulfide => Sulfur. Hydrogen sulfide + 2 Ferricytochrome c <=> Sulfur + 2 Ferrocytochrome c + 2 H+ (R09499, EC 1.8.2.3). Catalysed by sulfide dehydrogenase [flavocytochrome c] flavoprotein chain: J8380_01360, J8380_12480, J8380_15060; cytochrome subunit of sulfide dehydrogenase: J8380_15055.
- 3'-Phosphoadenylyl sulfate => Adenylyl sulfate. 3'-Phosphoadenylyl sulfate + H2O <=> Adenylyl sulfate + Orthophosphate (R00508, EC 3.1.3.7). Catalysed by 3'(2'), 5'-bisphosphate nucleotidase: cysQ (J8380_06860).
- O-Succinyl-L-homoserine + Hydrogen sulfide => Succinate + L-Homocysteine. O-Succinyl-L-homoserine + Hydrogen sulfide <=> L-Homocysteine + Succinate (R01288, EC 2.5.1.-). Catalysed by O-succinylhomoserine sulfhydrylase: J8380_09130.
- Hydrogen sulfide => Polysulfide. n Hydrogen sulfide + n Quinone <=> Polysulfide + n Hydroquinone (R10152, EC 1.8.5.4). Catalysed by sulfide:quinone oxidoreductase: J8380_00235, J8380_10185.
- Sulfite => Sulfate. Sulfite + Quinone + H2O <=> Sulfate + Hydroquinone (R11487, EC 1.8.5.6). Catalysed by sulfite dehydrogenase (quinone) subunit SoeA: J8380_04580; sulfite dehydrogenase (quinone) subunit SoeB: J8380_04575; sulfite dehydrogenase (quinone) subunit SoeC: J8380_04570.
- Thiosulfate => Sulfite. Thiosulfate + Cyanide ion <=> Sulfite + Thiocyanate (R01931, EC 2.8.1.1). Catalysed by thiosulfate/3-mercaptopyruvate sulfurtransferase: J8380_04950.
- Thiosulfate <=> Hydrogen sulfide + Sulfite. Thiosulfate + Menaquinol <=> Sulfite + Hydrogen sulfide + Menaquinone (R10149, EC 1.8.5.5). Catalysed by thiosulfate reductase / polysulfide reductase chain A: J8380_14995.
- Sulfur => Hydrogen sulfide + Sulfite. 4 Sulfur + 4 H2O + Oxygen <=> 2 Hydrogen sulfide + 2 Sulfite (R07365, EC 1.13.11.55). Catalysed by sulfur oxygenase/reductase: J8380_03350.
- L-Homoserine => O-Succinyl-L-homoserine. Succinyl-CoA + L-Homoserine <=> CoA + O-Succinyl-L-homoserine (R01777, EC 2.3.1.46). Catalysed by homoserine O-succinyltransferase/O-acetyltransferase: J8380_14420.
- Trithionate + HO- + NAD+ + 2 H2O <=> 3 HSO3- + NADH + H+ (R00295, EC 1.8.1.22). Catalysed by dissimilatory sulfite reductase alpha subunit: dsrA; dissimilatory sulfite reductase beta subunit: dsrB; dissimilatory sulfite reductase flavoprotein subunit: J8380_00575.

Modules complete in this genome
- Sulfur oxidation, SOX system, thiosulfate => sulfate (M00595)
- Dissimilatory sulfate reduction, sulfate => H2S (M00596)
- Sulfide oxidation, sulfide => sulfur (M00985)
